pyrimidine deoxyribonucleotides de novo biosynthesis II

Organism: Solanum tuberosum
Source: PotatoCyc table of 20230103 (computationally predicted pathway/genome database)

Reactions in order:
1. formate + CTP + H+ => dCTP + CO2 + H2O (EC 1.1.98.6; RXN0-723)
   no enzyme is linked to this step in the database
2. H+ + H2O + dCTP => ammonium + dUTP (EC 3.5.4.13; DCTP-DEAM-RXN)
   no enzyme is linked to this step in the database
3. formate + UTP + H+ => dUTP + CO2 + H2O (EC 1.1.98.6; RXN0-724)
   no enzyme is linked to this step in the database
4. dUTP + H2O => H+ + dUMP + diphosphate (EC 3.6.1.23, 3.6.1.9; DUTP-PYROP-RXN)
   enzyme: dUTP diphosphatase, encoded by Soltu.DM.09G028440, Soltu.DM.09G028430, Soltu.DM.07G004290, Soltu.DM.07G004240, Soltu.DM.07G004230, Soltu.DM.03G022790
   follows step 2
5. a 5,10-methylenetetrahydrofolate + dUMP => dTMP + a 7,8-dihydrofolate (EC 2.1.1.45; THYMIDYLATESYN-RXN)
   enzyme: thymidylate synthase, encoded by Soltu.DM.01G049650, Soltu.DM.01G049660
6. ATP + dTMP => ADP + dTDP (EC 2.7.4.12, 2.7.4.13, 2.7.4.9; DTMPKI-RXN)
   enzyme: dTMP kinase, encoded by Soltu.DM.05G017730, Soltu.DM.05G023290, Soltu.DM.07G016040
7. ATP + dTDP => ADP + dTTP (EC 2.7.4.6; DTDPKIN-RXN)
   no enzyme is linked to this step in the database

Genes (11): Soltu.DM.09G028440, Soltu.DM.09G028430, Soltu.DM.07G004290, Soltu.DM.07G004240, Soltu.DM.07G004230, Soltu.DM.03G022790, Soltu.DM.01G049650, Soltu.DM.01G049660, Soltu.DM.05G017730, Soltu.DM.05G023290, Soltu.DM.07G016040

Identifier: PWY-7187
Pathway class: Pyrimidine Deoxyribonucleotide De Novo Biosynthesis
Part of: superpathway of pyrimidine deoxyribonucleotides de novo biosynthesis (E. coli)
Linked pathways: dCTP -> pyrimidine deoxyribonucleotides de novo biosynthesis I
Evidence in the reference record: experimental
